Organism: Flagellimonas pacifica. Proteins placed by automatic annotation (unreviewed entries).

Member: mannonate dehydratase (EC 4.2.1.8). Genes: uxuA (SAMN06265377_1867, A0A285MSA0)
  D-mannonate = 2-dehydro-3-deoxy-D-gluconate + H2O [RHEA:20097]
Member: glucuronate isomerase (EC 5.3.1.12). Genes: uxaC (SAMN06265377_1868, A0A285MX33)
  aldehydo-D-galacturonate = keto-D-tagaturonate [RHEA:27702]
  D-glucuronate = D-fructuronate [RHEA:13049]

Pathway: pentose and glucuronate interconversion (carbohydrate metabolism) in Flagellimonas pacifica.
